# Cysteine and methionine metabolism - Streptococcus parapneumoniae
KEGG pathway spam00270
Organism: Streptococcus parapneumoniae (Prokaryotes > Bacteria > Bacilli > Streptococcus)
Derived from the reference map by orthology, which does not show that the pathway is active here.
Only part of this genome's gene assignments is listed here.
Class: Metabolism > Amino acid metabolism

Cysteine biosynthesis, serine => cysteine (module M00021, complete in this genome):
Step 1: L-Serine <=> O-Acetyl-L-serine. L-Serine + Acetyl-CoA <=> O-Acetyl-L-serine + CoA (R00586, EC 2.3.1.30). Catalysed by serine O-acetyltransferase: cysE (SP4011_16850).
Step 2: O-Acetyl-L-serine + Hydrogen sulfide => L-Cysteine. O-Acetyl-L-serine + Hydrogen sulfide <=> L-Cysteine + Acetate (R00897, EC 2.5.1.47). Catalysed by cysteine synthase: cysK (SP4011_21770).

Methionine biosynthesis, aspartate => homoserine => methionine (module M00017, partly present):
Step 1: L-Aspartate => 4-Phospho-L-aspartate. Reaction R00480.
Step 2: 4-Phospho-L-aspartate => L-Aspartate 4-semialdehyde. L-Aspartate 4-semialdehyde + Orthophosphate + NADP+ <=> 4-Phospho-L-aspartate + NADPH + H+ (R02291, EC 1.2.1.11). Catalysed by aspartate-semialdehyde dehydrogenase: asd (SP4011_13100).
Step 3: L-Aspartate 4-semialdehyde <=> L-Homoserine. L-Homoserine + NAD+ <=> L-Aspartate 4-semialdehyde + NADH + H+ (R01773, EC 1.1.1.3). Catalysed by homoserine dehydrogenase: thrA (SP4011_08440). Alternatively: L-Homoserine + NADP+ <=> L-Aspartate 4-semialdehyde + NADPH + H+ (R01775, EC 1.1.1.3). Catalysed by homoserine dehydrogenase: thrA.
Step 4: L-Homoserine <=> O-Succinyl-L-homoserine. Succinyl-CoA + L-Homoserine <=> CoA + O-Succinyl-L-homoserine (R01777, EC 2.3.1.46). Catalysed by homoserine O-succinyltransferase/O-acetyltransferase: metA (SP4011_06460).
Step 5: O-Succinyl-L-homoserine => L-Cystathionine. O-Succinyl-L-homoserine + L-Cysteine <=> L-Cystathionine + Succinate (R03260, EC 2.5.1.48). Catalysed by cystathionine gamma-synthase: metB (SP4011_07000).
Step 6: From the product of step 3: L-Homoserine => O-Phospho-L-homoserine. ATP + L-Homoserine <=> ADP + O-Phospho-L-homoserine (R01771, EC 2.7.1.39). Catalysed by homoserine kinase: thrB (SP4011_08450).
Step 7: O-Phospho-L-homoserine => L-Cystathionine. Reaction R13363.
Step 8: L-Cystathionine => L-Homocysteine. Reaction R01286.
Step 9: L-Homocysteine => L-Methionine. 5-Methyltetrahydropteroyltri-L-glutamate + L-Homocysteine <=> Tetrahydropteroyltri-L-glutamate + L-Methionine (R04405, EC 2.1.1.14). Catalysed by 5-methyltetrahydropteroyltriglutamate--homocysteine methyltransferase: metE (SP4011_16880).

Cysteine biosynthesis, methionine => cysteine (module M00609, partly present):
Step 1: L-Methionine => S-Adenosyl-L-methionine. Orthophosphate + Diphosphate + S-Adenosyl-L-methionine <=> ATP + L-Methionine + H2O (R00177, EC 2.5.1.6). Catalysed by S-adenosylmethionine synthetase: metK (SP4011_15530).
Step 2: S-Adenosyl-L-methionine => S-Adenosyl-L-homocysteine. Reaction R10404.
Step 3: S-Adenosyl-L-homocysteine => S-Ribosyl-L-homocysteine. S-Adenosyl-L-homocysteine + H2O <=> S-Ribosyl-L-homocysteine + Adenine (R00194, EC 3.2.2.9). Catalysed by adenosylhomocysteine nucleosidase: pfs (SP4011_13300).
Step 4: S-Ribosyl-L-homocysteine => L-Homocysteine. S-Ribosyl-L-homocysteine <=> (S)-4,5-Dihydroxypentane-2,3-dione + L-Homocysteine (R01291, EC 4.4.1.21). Catalysed by S-ribosylhomocysteine lyase: luxS (SP4011_18850).
Step 5: L-Homocysteine => L-Cystathionine. Reaction R10305.
Step 6: L-Cystathionine <=> L-Cysteine. Reaction R01001.

Further reactions:
- S-Adenosylmethioninamine => 5'-Methylthioadenosine. S-Adenosylmethioninamine + Putrescine <=> 5'-Methylthioadenosine + Spermidine (R01920, EC 2.5.1.16). Catalysed by spermidine synthase: speE (SP4011_13930).
- 5'-Methylthioadenosine => 5-Methylthio-D-ribose. 5'-Methylthioadenosine + H2O <=> Adenine + 5-Methylthio-D-ribose (R01401, EC 3.2.2.9). Catalysed by adenosylhomocysteine nucleosidase: pfs.
- 5'-Methylthioadenosine => 5'-S-Methyl-5'-thioinosine. 5'-Methylthioadenosine + H2O <=> 5'-S-Methyl-5'-thioinosine + Ammonia (R09660, EC 3.5.4.31). Catalysed by 5-methylthioadenosine/S-adenosylhomocysteine deaminase: trzA (SP4011_08490).
- S-Inosyl-L-homocysteine => S-Adenosyl-L-homocysteine. S-Adenosyl-L-homocysteine + H2O <=> S-Inosyl-L-homocysteine + Ammonia (R00193, EC 3.5.4.28). Catalysed by 5-methylthioadenosine/S-adenosylhomocysteine deaminase: trzA.
- L-Homoserine => O-Acetyl-L-homoserine. Acetyl-CoA + L-Homoserine <=> CoA + O-Acetyl-L-homoserine (R01776, EC 2.3.1.31). Catalysed by homoserine O-succinyltransferase/O-acetyltransferase: metA.
- O-Acetyl-L-homoserine => L-Homocysteine. O-Acetyl-L-homoserine + Thiosulfate + Thioredoxin + H+ <=> L-Homocysteine + Sulfite + Thioredoxin disulfide + Acetate (R02026). Catalysed by cystathionine gamma-synthase: metB.
- O-Acetyl-L-homoserine => L-Cystathionine. O-Acetyl-L-homoserine + L-Cysteine <=> L-Cystathionine + Acetate (R03217, EC 2.5.1.48). Catalysed by cystathionine gamma-synthase: metB.
- O-Succinyl-L-homoserine => 2-Oxobutanoate. O-Succinyl-L-homoserine + H2O <=> 2-Oxobutanoate + Succinate + Ammonia (R00999, EC 2.5.1.48). Catalysed by cystathionine gamma-synthase: metB.
- 2-Oxobutanoate <=> (S)-2-Aminobutanoate. (S)-2-Aminobutanoate + 2-Oxoglutarate <=> 2-Oxobutanoate + L-Glutamate (R10991, EC 2.6.1.42). Catalysed by branched-chain amino acid aminotransferase: ilvE (SP4011_14530).
- O-Succinyl-L-homoserine => L-Homocysteine. O-Succinyl-L-homoserine + Hydrogen sulfide <=> L-Homocysteine + Succinate (R01288, EC 2.5.1.48). Catalysed by cystathionine gamma-synthase: metB.
- Mercaptopyruvate => 3-Mercaptolactate. 3-Mercaptolactate + NAD+ <=> Mercaptopyruvate + NADH + H+ (R03104, EC 1.1.1.27). Catalysed by L-lactate dehydrogenase: ldh (SP4011_09750).
- L-Serine => Dehydroalanine. L-Serine <=> Dehydroalanine + H2O (R00590, EC 4.3.1.17). Catalysed by L-serine dehydratase: sdaB (SP4011_20570), sdaA (SP4011_20580).
- O-Phospho-L-serine => L-Cysteine. O-Phospho-L-serine + Hydrogen sulfide <=> L-Cysteine + Orthophosphate (R07274, EC 2.5.1.47). Catalysed by cysteine synthase: cysK.

Modules complete in this genome:
- Cysteine biosynthesis, serine => cysteine (M00021)
